One subsystem of EMBL GEMs Marinovum algicola DG 898, a genome-scale metabolic model of Marinovum algicola DG 898: 8 reactions and 13 genes.
The model file names no subsystems; reactions are grouped by the subsystem or pathway that their identifiers have in BiGG, VMH, KEGG or MetaCyc, so a group may be only a fragment of its pathway.

reaction | equation | compartment | EC | gene rule | PMID
Glycerate kinase | ATP + (R)-Glycerate -> D-Glycerate 2-phosphate + ADP + H+ | cytosol | 2.7.1.31 | WP_048533543.1 | -
Phosphoglycerate dehydrogenase | 3-Phospho-D-glycerate + NAD+ -> 3-Phosphohydroxypyruvate + H+ + NADH | cytosol | 1.1.1.95 | WP_048529046.1 or WP_048530969.1 or WP_048534396.1 or WP_048535860.1 | -
Phosphoserine transaminase | 3-Phosphohydroxypyruvate + L-Glutamate -> 2-Oxoglutarate + O-Phospho-L-serine | cytosol | 2.6.1.52 | WP_048529049.1 | -
Phosphoserine phosphatase (L-serine) | H2O + O-Phospho-L-serine -> Phosphate + L-Serine | cytosol | 3.1.3.3 | WP_048529053.1 | -
Glycine hydroxymethyltransferase, reversible | L-Serine + 5,6,7,8-Tetrahydrofolate <-> Glycine + H2O + 5,10-Methylenetetrahydrofolate | cytosol | 2.1.2.1 | WP_048529956.1 | -
Glycine C-acetyltransferase | Acetyl-CoA + Glycine <-> L-2-Amino-3-oxobutanoate + CoA | cytosol | 2.3.1.37 | BMW90_RS22555 [WP_048533446_1] | -
L-serine deaminase | L-Serine -> Ammonium + Pyruvate | cytosol | 4.3.1.19 | WP_048529839.1 or WP_048532157.1 | -
L-threonine dehydrogenase | NAD+ + L-Threonine -> L-2-Amino-3-oxobutanoate + H+ + NADH | cytosol | 1.1.1.103 | WP_048533062.1 or WP_048533445.1 | -

Subsystem: Glycine and Serine Metabolism